MapMan bin: RNA processing > pre-mRNA splicing > U12-type-intron-specific minor spliceosome > U11/U12 small nuclear ribonucleoprotein particle (snRNP)
Species: Gossypium hirsutum
Database: MapMan bin assignment (PLAZA 5.0)
Identifier: 16.2.4.2
Parent bin: RNA processing > pre-mRNA splicing > U12-type-intron-specific minor spliceosome
Child terms with annotated genes: RNA processing > pre-mRNA splicing > U12-type-intron-specific minor spliceosome > U11/U12 small nuclear ribonucleoprotein particle (snRNP) > protein factor (U11/U12-20K) (4); RNA processing > pre-mRNA splicing > U12-type-intron-specific minor spliceosome > U11/U12 small nuclear ribonucleoprotein particle (snRNP) > protein factor (U11/U12-25K) (14); RNA processing > pre-mRNA splicing > U12-type-intron-specific minor spliceosome > U11/U12 small nuclear ribonucleoprotein particle (snRNP) > RNA chaperone (U11/U12-31K) (3); RNA processing > pre-mRNA splicing > U12-type-intron-specific minor spliceosome > U11/U12 small nuclear ribonucleoprotein particle (snRNP) > protein factor (U11/U12-65K) (2)

RNA processing > pre-mRNA splicing > U12-type-intron-specific minor spliceosome > U11/U12 small nuclear ribonucleoprotein particle (snRNP) > protein factor (U11/U12-20K) (4):
- Gohir.A13G030200
- Gohir.D01G139700
- Gohir.D01G148000
- Gohir.D13G028200

RNA processing > pre-mRNA splicing > U12-type-intron-specific minor spliceosome > U11/U12 small nuclear ribonucleoprotein particle (snRNP) > protein factor (U11/U12-25K) (14):
- Gohir.1Z049315
- Gohir.1Z049365
- Gohir.1Z049638
- Gohir.A01G232000
- Gohir.A07G233500
- Gohir.A08G000020
- Gohir.A11G200232
- Gohir.A11G330000
- Gohir.A13G000800
- Gohir.D02G000300
- Gohir.D04G192600
- Gohir.D08G006900
- Gohir.D08G275600
- Gohir.D11G222700

RNA processing > pre-mRNA splicing > U12-type-intron-specific minor spliceosome > U11/U12 small nuclear ribonucleoprotein particle (snRNP) > RNA chaperone (U11/U12-31K) (3):
Gohir.D05G293901, Gohir.A05G293201, Gohir.D05G294450

RNA processing > pre-mRNA splicing > U12-type-intron-specific minor spliceosome > U11/U12 small nuclear ribonucleoprotein particle (snRNP) > protein factor (U11/U12-65K) (2):
Gohir.A11G240400 Gohir.D11G249800
